Molybdopterin biosynthesis in Xianfuyuplasma coldseepsis zrk13

Genome GCF_014023125.1 (Mycoplasmota); 1 of 12 orthologous groups present.

- ThiF, Molybdopterin biosynthesis adenylyltransferase (COG0476; EC 2.7.7.80): G4Z02_RS05060 (WP_258876915.1, 230 aa)
  [molybdopterin-synthase sulfur-carrier protein]-C-terminal Gly-Gly + ATP + H(+) = [molybdopterin-synthase sulfur-carrier protein]-C-terminal Gly-Gly-AMP + diphosphate
Not found in this genome: ModA (COG0725), ModB (COG4149), ModC (COG4148), MoaA (COG2896), MoaC (COG0315), MoaE (COG0314), MoaD (COG1977), MobA (COG0746), MobB (COG1763), MoeA (COG0303), MoaB (COG0521)
